L-proline degradation into L-glutamate in Halopelagius inordinatus

Class: Amino-acid degradation. Proteins placed by automatic annotation (unreviewed entries).

Sub-pathway: L-glutamate from L-proline
Step 1 of 2: proline dehydrogenase (EC 1.5.5.2). Genes: SAMN04488063_1301 (A0A1I2NQE9)
  L-proline + a quinone = (S)-1-pyrroline-5-carboxylate + a quinol + H(+) [RHEA:23784]
